Protoporphyrin-IX biosynthesis in Aureococcus anophagefferens

Class: Porphyrin-containing compound metabolism. Proteins placed by automatic annotation (unreviewed entries).

Sub-pathway: 5-aminolevulinate from L-glutamyl-tRNA(Glu)
Step 1 of 2: glutamyl-tRNA reductase (EC 1.2.1.70). Genes: AURANDRAFT_24967 (F0Y6L0)
  (S)-4-amino-5-oxopentanoate + tRNA(Glu) + NADP(+) = L-glutamyl-tRNA(Glu) + NADPH + H(+) [RHEA:12344]

Sub-pathway: coproporphyrinogen-III from 5-aminolevulinate
Step 3 of 4: uroporphyrinogen-III synthase (EC 4.2.1.75). Genes: AURANDRAFT_60095 (F0Y9P9)
  hydroxymethylbilane = uroporphyrinogen III + H2O [RHEA:18965]
Step 4 of 4: uroporphyrinogen decarboxylase (EC 4.1.1.37). Genes: AURANDRAFT_71143 (F0Y441), AURANDRAFT_30614 (F0YH80)
  uroporphyrinogen III + 4 H(+) = coproporphyrinogen III + 4 CO2 [RHEA:19865]

Sub-pathway: protoporphyrin-IX from protoporphyrinogen-IX
Step 1 of 1: protoporphyrinogen oxidase (EC 1.3.3.4). Genes: AURANDRAFT_70035 (F0XWL2)
  protoporphyrinogen IX + 3 O2 = protoporphyrin IX + 3 H2O2 [RHEA:25576]

Not placed at a step:
Other members. Genes: AURANDRAFT_70752 (F0XYC9), AURANDRAFT_52628 (F0Y244), AURANDRAFT_27306 (F0YAX4), AURANDRAFT_29020 (F0YEI8), AURANDRAFT_31729 (F0YIY4), AURANDRAFT_39490 (F0YQ24)
